# Cell cycle organisation > DNA replication > preinitiation > MCM replicative DNA helicase complex > component MCM6

Organism: Ananas comosus
Source: MapMan bin assignment (PLAZA 5.0)

Genes assigned to this bin (1):
- Aco023254

Identifier: 13.2.1.2.5
Parent bin: Cell cycle organisation > DNA replication > preinitiation > MCM replicative DNA helicase complex
